# CDR2
Organism: Homo sapiens
Evidence: text mining, prediction, high-throughput screens or automatic expansion of pathway diagrams; not curated as such by hand
Identifier: Q01850
Protein name: Cerebellar degeneration-related protein 2

Text-mined or predicted regulation:
E2F4 (Transcription factor E2F4) regulates transcription of CDR2 [HTRIdb, PAZAR, DoRothEA confidence D; PMID 17531812]
MYRF (Myelin regulatory factor) induces transcription of CDR2 [ExTRI; PMID 21980509]
Transcription factors without a cited paper, each regulates transcription of CDR2: CEBPA, FOXA1, GATA2, GATA3, HNF4A, STAT1, TFAP2C [PAZAR, DoRothEA confidence D]; FOS [ENCODE-proximal, PAZAR, DoRothEA confidence D]; HBP1, IRF3 [ReMap, DoRothEA confidence D]; PBX3 [ENCODE-proximal]; RARA [ARACNe-GTEx, ReMap, DoRothEA confidence C]